Lyases: carbon-oxygen lyases (EC 4.2) in the metabolic network rhea_PSEPK of Pseudomonas putida (strain ATCC 47054 / DSM 6125 / CFBP 8728 / NCIMB 11950 / KT2440)

- imidazoleglycerol-phosphate dehydratase: D-erythro-1-(imidazol-4-yl)glycerol 3-phosphate <=> 3-(imidazol-4-yl)-2-oxopropyl phosphate + H2O [generic compartment 1]. Genes: PP_0289. EC 4.2.1.19
- 4a-hydroxytetrahydrobiopterin dehydratase: (4aS,6R)-4a-hydroxy-L-erythro-5,6,7,8-tetrahydrobiopterin <=> (6R)-L-erythro-6,7-dihydrobiopterin + H2O [generic compartment 1]. Genes: PP_4491. EC 4.2.1.96
- 4-oxalmesaconate hydratase: 4-carboxy-2-hydroxy-cis,cis-muconate + H2O <=> (2S)-2-hydroxy-4-oxobutane-1,2,4-tricarboxylate [generic compartment 1]. Genes: PP_2515. EC 4.2.1.83
- 3-isopropylmalate dehydratase: (2S)-2-isopropylmalate <=> (2R,3S)-3-isopropylmalate [generic compartment 1]. Genes: PP_1985 or PP_1986. EC 4.2.1.33
- 3-dehydroquinate synthase: 7-phospho-2-dehydro-3-deoxy-D-arabino-heptonate <=> 3-dehydroquinate + phosphate [generic compartment 1]. Genes: PP_5078. EC 4.2.3.4
- 3-dehydroquinate dehydratase: 3-dehydroshikimate + H2O <=> 3-dehydroquinate [generic compartment 1]. Genes: PP_0560 or PP_2407. EC 4.2.1.10
- 3-hydroxyacyl-[acyl-carrier-protein] dehydratase: a (2E)-enoyl-[ACP] + H2O <=> a (3R)-hydroxyacyl-[ACP] [generic compartment 1]. Genes: PP_4174 or PP_1602. EC 4.2.1.59
- enoyl-CoA hydratase: a (2E)-enoyl-CoA + H2O <=> a (3S)-3-hydroxyacyl-CoA [generic compartment 1]. Genes: PP_2136. EC 4.2.1.17
- enoyl-CoA hydratase: a (3E)-enoyl-CoA + H2O <=> a 4-saturated-(3S)-3-hydroxyacyl-CoA [generic compartment 1]. Genes: PP_2136. EC 4.2.1.17
- DNA-(apurinic or apyrimidinic site) lyase: a 5'-end 5'-phospho-2'-deoxyribonucleoside-DNA + a 3'-end 2'-deoxyribonucleotide-(2,3-dehydro-2,3-deoxyribose 5'-phosphate)-DNA <=> 2'-deoxyribonucleotide-(2'-deoxyribose 5'-phosphate)-2'-deoxyribonucleotide-DNA [generic compartment 1]. Genes: PP_5125. EC 4.2.99.18
- 3-dehydroshikimate dehydratase: 3,4-dihydroxybenzoate + H2O <=> 3-dehydroshikimate [generic compartment 1]. Genes: PP_2554. EC 4.2.1.118
- tryptophan synthase: L-tryptophan + D-glyceraldehyde 3-phosphate + H2O <=> (1S,2R)-1-C-(indol-3-yl)glycerol 3-phosphate + L-serine [generic compartment 1]. Genes: PP_0082 or PP_0083. EC 4.2.1.20
- dihydroxy-acid dehydratase: (2R,3R)-2,3-dihydroxy-3-methylpentanoate <=> (S)-3-methyl-2-oxopentanoate + H2O [generic compartment 1]. Genes: PP_5128. EC 4.2.1.9
- urocanate hydratase: trans-urocanate + H2O <=> 4-imidazolone-5-propanoate [generic compartment 1]. Genes: PP_5033. EC 4.2.1.49
- 5-dehydro-4-deoxyglucarate dehydratase: 5-dehydro-4-deoxy-D-glucarate + H(+) <=> CO2 + 2,5-dioxopentanoate + H2O [generic compartment 1]. Genes: PP_3599. EC 4.2.1.41
- fumarate hydratase: (S)-malate <=> fumarate + H2O [generic compartment 1]. Genes: PP_1755. EC 4.2.1.2
- chorismate synthase: 5-O-(1-carboxyvinyl)-3-phosphoshikimate <=> chorismate + phosphate [generic compartment 1]. Genes: PP_1830. EC 4.2.3.5
- dihydroxy-acid dehydratase: 3-methyl-2-oxobutanoate + H2O <=> (2R)-2,3-dihydroxy-3-methylbutanoate [generic compartment 1]. Genes: PP_5128. EC 4.2.1.9
- phosphopyruvate hydratase: (2R)-2-phosphoglycerate <=> phosphoenolpyruvate + H2O [generic compartment 1]. Genes: PP_1612. EC 4.2.1.11
